Pentose phosphate pathway in Thalassotalea euphylliae

Class: Carbohydrate degradation. Proteins placed by automatic annotation (unreviewed entries).

Sub-pathway: D-ribose 5-phosphate from D-ribulose 5-phosphate (non-oxidative stage)
Step 1 of 1: ribose-5-phosphate isomerase (EC 5.3.1.6). Genes: rpiA (DXX94_05375, A0A3E0TZU6)
  aldehydo-D-ribose 5-phosphate = D-ribulose 5-phosphate [RHEA:14657]

Sub-pathway: D-glyceraldehyde 3-phosphate and beta-D-fructose 6-phosphate from D-ribose 5-phosphate and D-xylulose 5-phosphate (non-oxidative stage)
Step 2 of 3: transaldolase (EC 2.2.1.2). Genes: tal (DXX94_07565, A0A3E0U0W8)
  D-sedoheptulose 7-phosphate + D-glyceraldehyde 3-phosphate = D-erythrose 4-phosphate + beta-D-fructose 6-phosphate [RHEA:17053]

Sub-pathway: D-ribulose 5-phosphate from D-glucose 6-phosphate (oxidative stage)
Step 1 of 3: glucose-6-phosphate dehydrogenase (NADP(+)) (EC 1.1.1.49); glucose-6-phosphate dehydrogenase [NAD(P)(+)] (EC 1.1.1.363). Genes: zwf (DXX94_02080, A0A3E0TYR7)
  D-glucose 6-phosphate + NADP(+) = 6-phospho-D-glucono-1,5-lactone + NADPH + H(+) [RHEA:15841]
Step 2 of 3: 6-phosphogluconolactonase (EC 3.1.1.31). Genes: pgl (DXX94_02075, A0A3E0TZ01)
  6-phospho-D-glucono-1,5-lactone + H2O = 6-phospho-D-gluconate + H(+) [RHEA:12556]
Step 3 of 3: phosphogluconate dehydrogenase (NADP(+)-dependent, decarboxylating) (EC 1.1.1.44). Genes: DXX94_02045 (A0A3E0TYA7)
  6-phospho-D-gluconate + NADP(+) = D-ribulose 5-phosphate + CO2 + NADPH [RHEA:10116]
